Organism: Chenopodium quinoa
Source: MapMan bin assignment (MapMan store resource 546)

Genes assigned to this bin (2):
- aur62009801-ra
- aur62039249-ra

MapMan bin: Protein modification > phosphorylation > protein tyrosine phosphatase (PTP) superfamily > PTP phosphatase (LMW)
Identifier: 18.4.24.2
Parent bin: Protein modification > phosphorylation > protein tyrosine phosphatase (PTP) superfamily
